Organism: Caballeronia hypogeia. Proteins placed by automatic annotation (unreviewed entries).

Other members. Genes: AWB79_02989 (A0A158AZR9)

Pathway: L-methionine biosynthesis via salvage pathway (amino-acid biosynthesis) in Caballeronia hypogeia.
